UDP-alpha-D-glucuronate biosynthesis in Flavobacterium laiguense

Class: Nucleotide-sugar biosynthesis. Proteins placed by automatic annotation (unreviewed entries).

Sub-pathway: UDP-alpha-D-glucuronate from UDP-alpha-D-glucose
Step 1 of 1: UDP-glucose 6-dehydrogenase (EC 1.1.1.22). Genes: DB891_06820 (A0A2U1JYN4)
  UDP-alpha-D-glucose + 2 NAD(+) + H2O = UDP-alpha-D-glucuronate + 2 NADH + 3 H(+) [RHEA:23596]
